Pathway: Thiamine metabolism - Prevotella melaninogenica
KEGG pathway pmz00730
Organism: Prevotella melaninogenica (Prokaryotes > Bacteria > Bacteroidota > Prevotella)
Derived from the reference map by orthology, which does not show that the pathway is active here.
Class: Metabolism > Metabolism of cofactors and vitamins

Thiamine biosynthesis, archaea, AIR (+ NAD+) => TMP/TPP (module M00896, complete in this genome)
Step 1: Glycine + NAD+ => ADP-5-ethyl-4-methylthiazole-2-carboxylate. NAD+ + Glycine + Hydrogen sulfide <=> Nicotinamide + ADP-5-ethyl-4-methylthiazole-2-carboxylate + 3 H2O (R12026, EC 2.4.2.59). Catalysed by sulfide-dependent adenosine diphosphate thiazole synthase: HMPREF0659_A5800.
Step 2: ADP-5-ethyl-4-methylthiazole-2-carboxylate => 2-(2-Carboxy-4-methylthiazol-5-yl)ethyl phosphate. Reaction R10711. No gene is listed for this step.
Step 3: New starting compound: Aminoimidazole ribotide => 4-Amino-2-methyl-5-(phosphooxymethyl)pyrimidine. Aminoimidazole ribotide + S-Adenosyl-L-methionine <=> 4-Amino-2-methyl-5-(phosphooxymethyl)pyrimidine + 5'-Deoxyadenosine + L-Methionine + Formate + CO (R03472, EC 4.1.99.17). Catalysed by phosphomethylpyrimidine synthase: thiC (HMPREF0659_A5799).
Step 4: 4-Amino-2-methyl-5-(phosphooxymethyl)pyrimidine => 4-Amino-5-hydroxymethyl-2-methylpyrimidine diphosphate. ATP + 4-Amino-2-methyl-5-(phosphooxymethyl)pyrimidine <=> ADP + 4-Amino-5-hydroxymethyl-2-methylpyrimidine diphosphate (R04509, EC 2.7.4.7). Catalysed by hydroxymethylpyrimidine/phosphomethylpyrimidine kinase: thiD (HMPREF0659_A5797), HMPREF0659_A6270.
Step 5: 4-Amino-5-hydroxymethyl-2-methylpyrimidine diphosphate + 2-(2-Carboxy-4-methylthiazol-5-yl)ethyl phosphate => Thiamin monophosphate. 4-Amino-5-hydroxymethyl-2-methylpyrimidine diphosphate + 2-(2-Carboxy-4-methylthiazol-5-yl)ethyl phosphate <=> Thiamin monophosphate + Diphosphate + CO2 (R10712, EC 2.5.1.3). Catalysed by thiamine-phosphate pyrophosphorylase: thiE (HMPREF0659_A5798), HMPREF0659_A5801, HMPREF0659_A6684.
Step 6: Thiamin monophosphate => Thiamin diphosphate. ATP + Thiamin monophosphate <=> ADP + Thiamin diphosphate (R00617, EC 2.7.4.16). Catalysed by thiamine-monophosphate kinase: thiL (HMPREF0659_A5846).

Thiamine salvage pathway, HMP/HET => TMP (module M00899, partly present)
Step 1: 5-(2-Hydroxyethyl)-4-methylthiazole => 4-Methyl-5-(2-phosphooxyethyl)thiazole. Reaction R04448. No gene is listed for this step.
Step 2: New starting compound: 4-Amino-5-hydroxymethyl-2-methylpyrimidine => 4-Amino-2-methyl-5-(phosphooxymethyl)pyrimidine. ATP + 4-Amino-5-hydroxymethyl-2-methylpyrimidine <=> ADP + 4-Amino-2-methyl-5-(phosphooxymethyl)pyrimidine (R03471, EC 2.7.1.49). Catalysed by hydroxymethylpyrimidine/phosphomethylpyrimidine kinase: thiD, HMPREF0659_A6270.
Step 3: 4-Amino-2-methyl-5-(phosphooxymethyl)pyrimidine => 4-Amino-5-hydroxymethyl-2-methylpyrimidine diphosphate. Reaction R04509 (thiD, HMPREF0659_A6270), as in step 4 of module M00896.
Step 4: 4-Amino-5-hydroxymethyl-2-methylpyrimidine diphosphate + 4-Methyl-5-(2-phosphooxyethyl)thiazole => Thiamin monophosphate. 4-Amino-5-hydroxymethyl-2-methylpyrimidine diphosphate + 4-Methyl-5-(2-phosphooxyethyl)thiazole <=> Diphosphate + Thiamin monophosphate (R03223, EC 2.5.1.3). Catalysed by thiamine-phosphate pyrophosphorylase: thiE, HMPREF0659_A5801, HMPREF0659_A6684.

Further reactions
* Thiamin monophosphate => Thiamine. Thiamin monophosphate + H2O <=> Thiamine + Orthophosphate (R02135, EC 3.1.3.100). Catalysed by ribosome biogenesis GTPase / thiamine phosphate phosphatase: rsgA (HMPREF0659_A6042).
* Thiamine => Thiamin diphosphate. ATP + Thiamine <=> AMP + Thiamin diphosphate (R00619, EC 2.7.6.2). Catalysed by thiamine pyrophosphokinase: HMPREF0659_A6426.
* Thiamin diphosphate => Thiamin monophosphate. Thiamin diphosphate + H2O <=> Thiamin monophosphate + Orthophosphate (R00615, EC 3.6.1.-). Catalysed by ribosome biogenesis GTPase / thiamine phosphate phosphatase: rsgA.
* Thiamin diphosphate => Thiamin triphosphate. Thiamin diphosphate + ADP <=> Thiamin triphosphate + AMP (R11319, EC 2.7.4.3). Catalysed by adenylate kinase: HMPREF0659_A5382.
* D-Glyceraldehyde 3-phosphate + Pyruvate => 1-Deoxy-D-xylulose 5-phosphate. Pyruvate + D-Glyceraldehyde 3-phosphate <=> 1-Deoxy-D-xylulose 5-phosphate + CO2 (R05636, EC 2.2.1.7). Catalysed by 1-deoxy-D-xylulose-5-phosphate synthase: dxs (HMPREF0659_A6139).

Modules complete in this genome
* Thiamine biosynthesis, archaea, AIR (+ NAD+) => TMP/TPP (M00896)
